MapMan bin: Photosynthesis > photophosphorylation > photosystem II > photosynthetic acclimation > non-photochemical quenching (NPQ) > qE/qZ-type quenching > xanthophyll cycle
Species: Cardamine hirsuta
Database: MapMan bin assignment (PLAZA 5.0)
Identifier: 1.1.1.5.3.1.2
Parent bin: Photosynthesis > photophosphorylation > photosystem II > photosynthetic acclimation > non-photochemical quenching (NPQ) > qE/qZ-type quenching
Child terms with annotated genes: Photosynthesis > photophosphorylation > photosystem II > photosynthetic acclimation > non-photochemical quenching (NPQ) > qE/qZ-type quenching > xanthophyll cycle > violaxanthin de-epoxidase (VDE) (1); Photosynthesis > photophosphorylation > photosystem II > photosynthetic acclimation > non-photochemical quenching (NPQ) > qE/qZ-type quenching > xanthophyll cycle > zeaxanthin epoxidase (ZEP) (1)

Photosynthesis > photophosphorylation > photosystem II > photosynthetic acclimation > non-photochemical quenching (NPQ) > qE/qZ-type quenching > xanthophyll cycle > violaxanthin de-epoxidase (VDE) (1):
CARHR008450

Photosynthesis > photophosphorylation > photosystem II > photosynthetic acclimation > non-photochemical quenching (NPQ) > qE/qZ-type quenching > xanthophyll cycle > zeaxanthin epoxidase (ZEP) (1):
- CARHR280630
